Pathway: Propanoate metabolism - Anaeromicropila herbilytica
KEGG pathway ahb00640
Organism: Anaeromicropila herbilytica (Prokaryotes > Bacteria > Clostridia > Anaeromicropila)
Derived from the reference map by orthology, which does not show that the pathway is active here.
Class: Metabolism > Carbohydrate metabolism

Reactions
Propanoyl phosphate <=> Propanoyl-CoA. Propanoyl-CoA + Orthophosphate <=> Propanoyl phosphate + CoA (R00921, EC 2.3.1.8). Catalysed by phosphate acetyltransferase: pta (bsdtb5_17810).
2-Oxobutanoate <=> Propanoyl-CoA. 2-Oxobutanoate + CoA <=> Propanoyl-CoA + Formate (R06987, EC 2.3.1.54). Catalysed by formate C-acetyltransferase: pflB (bsdtb5_41250).
Propanoate <=> Propanoyl phosphate. ATP + Propanoate <=> ADP + Propanoyl phosphate (R01353, EC 2.7.2.1). Catalysed by acetate kinase: bsdtb5_17820, ackA (bsdtb5_33470).
beta-Alanine <=> 3-Oxopropanoate. beta-Alanine + 2-Oxoglutarate <=> 3-Oxopropanoate + L-Glutamate (R00908, EC 2.6.1.19). Catalysed by 4-aminobutyrate aminotransferase: bsdtb5_26600; 4-aminobutyrate aminotransferase / (S)-3-amino-2-methylpropionate transaminase / 5-aminovalerate transaminase: gabT (bsdtb5_13500).
Acetyl-CoA => Malonyl-CoA. ATP + Acetyl-CoA + HCO3- <=> ADP + Orthophosphate + Malonyl-CoA (R00742, EC 6.4.1.2). Catalysed by acetyl-CoA carboxylase, biotin carboxylase subunit: accC (bsdtb5_00190); acetyl-CoA carboxylase carboxyl transferase subunit alpha: accA (bsdtb5_00210); acetyl-CoA carboxylase carboxyl transferase subunit beta: accD (bsdtb5_00200); acetyl-CoA carboxylase biotin carboxyl carrier protein: accB (bsdtb5_00170).
2-Hydroxybutanoic acid <=> 2-Oxobutanoate. 2-Hydroxybutanoic acid + NAD+ <=> 2-Oxobutanoate + NADH + H+ (R01000, EC 1.1.1.27). Catalysed by L-lactate dehydrogenase: ldh3_1 (bsdtb5_15830), ldh3_2 (bsdtb5_41710).
Glycerone phosphate => Methylglyoxal. Glycerone phosphate <=> Methylglyoxal + Orthophosphate (R01016, EC 4.2.3.3). Catalysed by methylglyoxal synthase: mgsA_1 (bsdtb5_13310), mgsA_2 (bsdtb5_24980).
Hydroxyacetone => Propane-1,2-diol. Propane-1,2-diol + NAD+ <=> Hydroxyacetone + NADH + H+ (R10717, EC 1.1.1.6). Catalysed by glycerol dehydrogenase: bsdtb5_14550, gldA (bsdtb5_29380).
Propane-1,2-diol <=> (S)-Lactaldehyde. Propane-1,2-diol + NAD+ <=> (S)-Lactaldehyde + NADH + H+ (R02257, EC 1.1.1.77). Catalysed by lactaldehyde reductase: bsdtb5_04310.
(S)-Lactaldehyde <=> Methylglyoxal. (S)-Lactaldehyde + NAD+ <=> Methylglyoxal + NADH + H+ (R10715, EC 1.1.1.6). Catalysed by glycerol dehydrogenase: bsdtb5_14550, gldA.
